# DEAR3 targets

Organism: Arabidopsis thaliana
Source: PlantRegMap
Method: promoter motif matches that lie in conserved elements or pass the FunTFBS conservation filter

Targets with a functional binding site (FunTFBS) (97):
AT5G56880, Cpn60alpha2, AT2G42320, RAS1, NKS1, MSL3, PYL7, SDE5, FATB, EMB1674, AT2G38330, CDC48C, XT2, RCAR1, FLA15, AT5G01740, AT2G04280, HAC5, AT4G27720, AT1G26640, AT3G30460, QUA1, AT4G30097, AT3G49230, AT1G69070,
AT3G26950, ATL43, AT3G54804, SK5, EXPA12, AT3G07300, AT3G06770, AT4G24231, AT2G45460, PAO5, WIP3, AT5G58000, AT1G04684, AT1G20720, ATSUV3, AT2G05920, SPL1, IMD2, SLK1, AT4G36010, AT3G27220, AT1G26650, LKP2, NP3, PUB23,
MSR1, SUT2, AT1G33260, MOS4, AT3G57157, AT2G37580, AT4G01400, AT1G74370, AT4G30100, AT1G47497, QUA3, COB, AT4G12650, CEV1, AT4G13110, AT1G54890, MYB97, DEAR2, PYL13, NTMC2T5.2, AT3G57780, SCL28, AT3G23300, MSR2, AT3G27230,
PBD2, AT2G22900, AT2G02780, EMB3135, AT4G19410, SETH3, AT1G01990, AT5G57100, MUR3, XXT5, AT1G29470, FBS1, TPR2, MAML-4, AT5G19440, GATA6, AT2G44410, CNGC15, AT5G64480, GH9B7, AT5G06700, AT4G35720

Targets with a motif in a conserved element (363):
SEF AT1G21770 DI21 RUS2 AT3G18870 TET2 cwINV4 eIFiso4G1 AT3G27600 AT4G39345 AT5G44330 AT3G61800 PRP2 AT2G40233 CSTF77 AT5G47690 Tic20-I NFU4 AT4G36105 EC1.4 AT2G43760 GATL3 emb2737 AT5G35945 RKP
AT4G33060 TEX1 AT5G37130 AT1G10720 AT4G38260 AT5G49840 AT1G78780 AT1G71760 AT5G58450 AT5G17380 AT3G28695 FLA17 RAB18 AT5G11850 AT3G61080 CYCB2;4 AT3G61540 AT1G60080 AT5G38730 AT3G53400 AT3G60810 AT3G04350 AT3G61810 AT5G12100 AT1G58684
AT4G13720 AT4G39952 AT3G17640 ABI4 AT5G08200 AT5G44530 ISPF CDPK6 AT3G05220 AT4G35025 AT2G23070 sks5 AT5G42070 AT4G24025 AT5G42470 AT5G50090 AT1G08400 AT2G23120 OPS AT3G60805 Tic20-II AT2G46120 AT4G29090 AT1G72090 AT5G41950
CPK16 AT5G13830 AT4G21926 TPR3 SDH1-2 AT5G46874 BTI3 AT5G14050 AT1G28530 AT5G09800 AT5G17460 LCAT3 NDL3 CDKB1;2 RAP2.10 GSL8 AT3G45965 CKA3 OZS1 FC2 AT4G38760 AT1G70590 GSL04 AT5G18850 AT2G19410
AT5G35580 AT3G19274 AT1G55630 AT1G77992 AGP18 MEE22 PDE340 LpxC1 UMAMIT43-psi AT5G57310 MYC3 AT3G61010 AT5G01780 AT1G24600 AT5G05220 AT5G58020 AT4G02250 AT2G40010 AT2G07798 AT1G55880 AT1G03350 RLK902 AT3G42660 AT2G44060 AT2G47844
ATDUF1 AT1G70000 DEAR3 AT2G36300 AT1G28685 AGF1 AT5G58530 AT5G64680 GH3.4 AT1G06750 AT5G14600 ATMG00140 HCA2 GH9A1 AT1G14590 AT4G36550 AT1G71530 AT1G71730 AT3G59068 AT3G51940 MIR860 AARE ABCI20 AT1G59359 LpxC4
AT1G62970 PRP39 HB51 AT3G09860 AT2G25200 AT4G29640 ELF4-L1 AT5G63070 AT5G66860 AT1G07170 EXP3 AT4G01270 TPR16 WRKY15 AT3G25210 AT3G22600 AT1G15830 AT5G62580 AT1G08410 AT1G77170 AT3G24860 IMPA-7 NDB2 AT5G02280 AT3G44010
AT5G54165 SDG20 SWI3C AT4G08555 B160 NodGS AT5G38720 PRA1.B2 AT2G39020 AT3G49925 PERK14 AT5G16210 AT1G08710 SOX AT1G51090 AT1G30475 AT1G55890 FBW2 AT5G61412 AT1G62333 PRA1.B4 OGG1 AT2G47850 AT3G13500 AGO10
AT2G35050 AT3G26130 PRA1.G1 SDR3 GSA1 AT1G77680 AT4G24030 AT5G57300 FHY1 SRF6 AT5G03890 CBL3 ERF38 AT1G44414 CCR3 EMB175 SIEL CPK15 ATMG01230 AT1G55040 AT1G31240 AT2G35040 TIFY10B ABCB9 AT5G49665
UNE2 PLP8 AT5G55380 AT2G26690 AT1G78560 AT5G39410 BIOF AT3G14870 AT5G45910 AT4G38640 PIP2;5 AT5G54720 AT2G24320 AT1G69080 AT1G71740 FHIT GH9B5 CIL AT3G01920 AT5G44230 MCM9 AT2G21520 FAP1 AT5G02450 AT5G19900
AT3G02740 PEX11E HIT3 PME44 AT1G16680 HVA22D ARF16 AT4G34412 NP1 AT1G79290 AT2G31930 AT5G01175 RIPK OPT4 AT2G34910 ATP-PRT2 GATL5 AT4G38410 AT4G23030 AT1G12030 FU RBP45A AT5G59740 AT4G29390 ZPR1
AT3G24840 PLP3b AT2G43210 AT3G13910 AT3G53402 AT4G34415 ACS8 AT2G05590 AT5G64670 AT1G07160 AT1G25400 AT1G08950 AT2G38365 AT5G24650 AT5G11720 AT4G14330 AT4G38405 AT4G35030 AT1G71470 AT1G51440 PHT3;1 GATA7 AT5G67220 AT4G38140 AT1G04945
AT2G24945 AT1G05860 LEA7 IQD3 AT3G56120 MRLK AT3G15670 AT4G20030 XIB HVA22E ENA WAG1 MIR172b SS1 AT1G71460 MPK20 GLC SOB3 AT2G36030 AT3G43410 RIBA3 ENODL7 CHR8 MORF1 AT3G25990
AT4G24170 AT4G14320 AT2G43140 TOM22-I SVR1 AT4G16940 AT1G25360 AT2G44735 AT1G24160 AT1G79915 AT1G06840 AT5G66060 BAS ABCI21 TRM10 AT2G23118 STP6 AT3G03100 ADF6 PDE338 AT2G42520 AT2G34300 PGPS2 SRF8 AT5G28660
AT1G48170 AT4G16400 AT3G60647 EXPB3 AT5G45920 AT2G46900 FRS4 AT5G42110 DBE1 AT1G58983 AT4G38552 AT2G37320 POM1

Transcription factor gene: AT2G23340
Family: ERF
Product: DREB and EAR motif protein 3
